Organism: Oenanthe oenanthe. Proteins placed by automatic annotation (unreviewed entries).

Sub-pathway: AMP from 3',5'-cyclic AMP
Step 1 of 1: 3',5'-cyclic-AMP phosphodiesterase (EC 3.1.4.53). Genes: Pde4b (OENOEN_R08344, A0A7L1DXP8), Pde4d_2 (OENOEN_R14512, A0A7L1E704), Pde8b (OENOEN_R09786, A0A7L1EEJ2)
  3',5'-cyclic AMP + H2O = AMP + H(+) [RHEA:25277]

Pathway: 3',5'-cyclic AMP degradation (purine metabolism) in Oenanthe oenanthe.
